RAF activation

Organism: Canis familiaris
Source: Reactome R-CFA-5673000

Inferred computationally, by protein orthology, from the curated human pathway; names of forms and residue numbers follow that pathway's proteins.

References, PMID: 23993095, 11447113, 20141835, 17555829, 11821947, 15710605, 12865432, 11296228, 11579234, 11782426, 12068308, 16364920, 11296227, 11950876, 2993863, 9689060, 21779496, 24937142

Part of: RAF/MAP kinase cascade

Steps (the source gives no order):

(1) Phosphorylation of RAF
Inputs: 4 ATP [cytosol] + p21 RAS:GTP:homo/heterodimerized RAF complex [plasma membrane]
Outputs: p21 RAS:GTP:activated RAF homo/heterodimer complexes [plasma membrane] + 4 ADP [cytosol]
Catalysed by: RAF activating kinases [cytosol], protein serine/threonine/tyrosine kinase activity (EC 2.7.12.1)
Where:
  p21 RAS:GTP:homo/heterodimerized RAF complex = complex of dephosphorylated "receiver" RAF/KSR1, p21 RAS:GTP:'activator' RAF:YWHAB dimer
  dephosphorylated "receiver" RAF/KSR1 = any of phospho-BRAF {O-phospho-L-serine at 446, O-phospho-L-serine at 729}, phospho-ARAF {O-phospho-L-serine at 582}, phospho-RAF1 {O-phospho-L-serine at 621}, p-S311 KSR1:MARK3
  p-S311 KSR1:MARK3 = complex of MARK3, phospho-KSR1 {O-phospho-L-serine at 311}
  p21 RAS:GTP:'activator' RAF:YWHAB dimer = complex of 'activator' RAF:YWHAB dimer, p21 RAS:GTP
  'activator' RAF:YWHAB dimer = complex of YWHAB dimer, 'activator' RAFs
  YWHAB dimer = complex of 2 Ghost homologue of YWHAB
  'activator' RAFs = any of phospho-BRAF {O-phospho-L-serine at 446, O-phospho-L-serine at 729}, phospho-ARAF {O-phospho-L-serine at 582, O-phospho-L-serine at 299, O4'-phospho-L-tyrosine at 302, O-phospho-L-threonine at 452, O-phospho-L-threonine at 455}, phospho-RAF1 {O-phospho-L-serine at 621, O4'-phospho-L-tyrosine at 341, O-phospho-L-serine at 338, O-phospho-L-threonine at 491, O-phospho-L-serine at 494}, phospho-KSR1 {O-phospho-L-serine at 311, O4'-phospho-L-tyrosine at 602}
  p21 RAS:GTP = complex of GTP, mature p21 RAS
  mature p21 RAS = any of S-Farn-Me-PalmS KRAS4A, S-Farn-Me PalmS NRAS, S-Farn-Me-2xPalmS HRAS
  S-Farn-Me-PalmS KRAS4A: with S-farnesyl-L-cysteine methyl ester at 186, S-palmitoyl-L-cysteine at 180
  S-Farn-Me PalmS NRAS: with S-farnesyl-L-cysteine methyl ester at 186, S-palmitoyl-L-cysteine at 181
  S-Farn-Me-2xPalmS HRAS: with S-farnesyl-L-cysteine methyl ester at 186, S-palmitoyl-L-cysteine at 181, S-palmitoyl-L-cysteine at 184
  p21 RAS:GTP:activated RAF homo/heterodimer complexes = complex of p21 RAS:GTP:'activator' RAFs:YWHAB dimer, activated RAF/KSR1
  p21 RAS:GTP:'activator' RAFs:YWHAB dimer = complex of YWHAB dimer, p21 RAS:GTP, 'activator' RAFs
  activated RAF/KSR1 = any of phospho-RAF1 {O-phospho-L-serine at 621, O4'-phospho-L-tyrosine at 341, O-phospho-L-serine at 338, O-phospho-L-threonine at 491, O-phospho-L-serine at 494}, phospho-BRAF {O-phospho-L-serine at 446, O-phospho-L-serine at 729, O-phospho-L-threonine at 599, O-phospho-L-serine at 602}, phospho-ARAF {O-phospho-L-serine at 582, O-phospho-L-serine at 299, O4'-phospho-L-tyrosine at 302, O-phospho-L-threonine at 452, O-phospho-L-threonine at 455}, p-S311,T602 KSR1:MARK3
  p-S311,T602 KSR1:MARK3 = complex of phospho-KSR1 {O-phospho-L-serine at 311, O4'-phospho-L-tyrosine at 602}, MARK3
  RAF activating kinases = any of phospho-ARAF {O-phospho-L-serine at 582, O-phospho-L-serine at 299, O4'-phospho-L-tyrosine at 302, O-phospho-L-threonine at 452, O-phospho-L-threonine at 455}, phospho-RAF1 {O-phospho-L-serine at 621, O4'-phospho-L-tyrosine at 341, O-phospho-L-serine at 338, O-phospho-L-threonine at 491, O-phospho-L-serine at 494}, phospho-BRAF {O-phospho-L-serine at 446, O-phospho-L-serine at 729, O-phospho-L-threonine at 599, O-phospho-L-serine at 602}, phospho-SRC {N-myristoylglycine at 2, O4'-phospho-L-tyrosine at 419}, JAK2, p-S222,S226 MAP2K2 dimer, p-T286-CaMKII dodecamer:CALM1:4xCa2+
  p-S222,S226 MAP2K2 dimer = complex of 2 p-S222,S226-MAP2K2
  p-S222,S226-MAP2K2: with O-phospho-L-serine at 222, O-phospho-L-serine at 226
  p-T286-CaMKII dodecamer:CALM1:4xCa2+ = complex of 12 CALM1:4xCa2+, p-T286-CaMKII dodecamer
  CALM1:4xCa2+ = complex of 4 Ca2+, A0A8I3PNY6
  p-T286-CaMKII dodecamer = complex of 12 p-T286-CAMK2A,p-T287-CAMK2B,(p-T287-CAMK2D,p-T287-CAMK2G)
  p-T286-CAMK2A,p-T287-CAMK2B,(p-T287-CAMK2D,p-T287-CAMK2G) = any of phospho-CAMK2A {O-phospho-L-threonine at 286}, phospho-CAMK2B, phospho-CAMK2G
  phospho-CAMK2B: with O-phospho-L-threonine at 287
  phospho-CAMK2G: with O-phospho-L-threonine at 287
References, PMID: 18662992, 23993095, 12244094, 16093354, 10205168, 7542586, 18294816, 9020159, 17097642, 12551923, 15710605, 22592532, 9823899, 10712905, 11032810, 8876196, 20820846, 21779496, 9234708, 15899852, 19158341
Leads on, in another pathway, to: MAP2Ks and MAPKs bind to the activated RAF complex (in MAP2K and MAPK activation)

(2) MARK3 phosphorylates KSR1
Inputs: 2 ATP + KSR1:MARK3
Outputs: p-S311,S406 KSR1:MARK3 + 2 ADP
Location: cytosol
Catalysed by: KSR1:MARK3, protein serine/threonine kinase activity (EC 2.7.11.-)
Where:
  KSR1:MARK3 = complex of KSR1, MARK3
  p-S311,S406 KSR1:MARK3 = complex of phospho-KSR1 {O-phospho-L-serine at 311, O-phospho-L-serine at 406}, MARK3
References, PMID: 11741534, 8521514, 21441910, 23993095, 8521512, 8946910, 19727074, 21441104, 8521513, 23863182, 19541618

(3) Raf dimer inhibitors bind RAF heterodimers
Inputs: RAF dimer inhibitors [cytosol] + p21 RAS:GTP:homo/heterodimerized RAF complex [plasma membrane]
Outputs: p21RAS:GTP:homo/heterodimerized RAF complex:RAF dimer inhibitors [plasma membrane]
Where:
  RAF dimer inhibitors = any of TAK-580, TAK-632, LY3009120
  TAK-580 = TAK-580 [Guide to Pharmacology:9977]
  TAK-632 = TAK-632 [Guide to Pharmacology:10387]
  LY3009120 = LY3009120 [Guide to Pharmacology:8943]
  p21RAS:GTP:homo/heterodimerized RAF complex:RAF dimer inhibitors = complex of RAF dimer inhibitors, p21 RAS:GTP:homo/heterodimerized RAF complex
References, PMID: 23906342, 28082416, 25965804, 26343583, 29461827, 27999210, 24121489, 28984291

Members (15): A0A8I3PNY6, ARAF, BRAF, CAMK2A, CAMK2B, CAMK2G, HRAS, JAK2, KRAS, KSR1, MAP2K2, MARK3, NRAS, RAF1, SRC